glysoja_045130 targets
Glycine soja, PlantRegMap

Method: promoter motif matches that lie in conserved elements or pass the FunTFBS conservation filter

Targets with a functional binding site (FunTFBS) (15):
glysoja_003650, glysoja_005451, glysoja_005940, glysoja_008005, glysoja_010597, glysoja_012400, glysoja_015698, glysoja_019825, glysoja_022830, glysoja_022929, glysoja_023719, glysoja_024661, glysoja_030642, glysoja_033914, glysoja_040160

Targets with a motif in a conserved element (181):
glysoja_000123 glysoja_000802 glysoja_001099 glysoja_001179 glysoja_001199 glysoja_001512 glysoja_001524 glysoja_001586 glysoja_001675 glysoja_001955 glysoja_002191 glysoja_002416 glysoja_003121 glysoja_003166 glysoja_003390 glysoja_003981 glysoja_003984 glysoja_004002 glysoja_004293 glysoja_005304 glysoja_005439 glysoja_005543 glysoja_005637 glysoja_005772 glysoja_005992
glysoja_006236 glysoja_006523 glysoja_006534 glysoja_006559 glysoja_006972 glysoja_006993 glysoja_007391 glysoja_007767 glysoja_007819 glysoja_007998 glysoja_008000 glysoja_008027 glysoja_008415 glysoja_008494 glysoja_008737 glysoja_008905 glysoja_008906 glysoja_009153 glysoja_009956 glysoja_010173 glysoja_010335 glysoja_010441 glysoja_010550 glysoja_010577 glysoja_010584
glysoja_010907 glysoja_011829 glysoja_011902 glysoja_012150 glysoja_012221 glysoja_012775 glysoja_012824 glysoja_012994 glysoja_013024 glysoja_013358 glysoja_013411 glysoja_013564 glysoja_013806 glysoja_013984 glysoja_014059 glysoja_014828 glysoja_014861 glysoja_014981 glysoja_015203 glysoja_015572 glysoja_016055 glysoja_016113 glysoja_016845 glysoja_017151 glysoja_017267
glysoja_017571 glysoja_017999 glysoja_018360 glysoja_018364 glysoja_018749 glysoja_018907 glysoja_018913 glysoja_019011 glysoja_019759 glysoja_020079 glysoja_020416 glysoja_020517 glysoja_020782 glysoja_021081 glysoja_021185 glysoja_021639 glysoja_022254 glysoja_022386 glysoja_022539 glysoja_022585 glysoja_022844 glysoja_022891 glysoja_022997 glysoja_023201 glysoja_023224
glysoja_023586 glysoja_023707 glysoja_024420 glysoja_024421 glysoja_024452 glysoja_024891 glysoja_025303 glysoja_026082 glysoja_027939 glysoja_028104 glysoja_028161 glysoja_028333 glysoja_028475 glysoja_028566 glysoja_028889 glysoja_028890 glysoja_029207 glysoja_029304 glysoja_029432 glysoja_029731 glysoja_029908 glysoja_029962 glysoja_030102 glysoja_030412 glysoja_030712
glysoja_030973 glysoja_031570 glysoja_031651 glysoja_031831 glysoja_031971 glysoja_032839 glysoja_034379 glysoja_034444 glysoja_034705 glysoja_035197 glysoja_035401 glysoja_035884 glysoja_036132 glysoja_036544 glysoja_036753 glysoja_037131 glysoja_037170 glysoja_037477 glysoja_037478 glysoja_037504 glysoja_037589 glysoja_038321 glysoja_038379 glysoja_038666 glysoja_038961
glysoja_039102 glysoja_039103 glysoja_039414 glysoja_039420 glysoja_039876 glysoja_041263 glysoja_041528 glysoja_041627 glysoja_042454 glysoja_042750 glysoja_042854 glysoja_043098 glysoja_043101 glysoja_043303 glysoja_043469 glysoja_043483 glysoja_044707 glysoja_044833 glysoja_044861 glysoja_045090 glysoja_045212 glysoja_045263 glysoja_045717 glysoja_046946 glysoja_047145
glysoja_047187 glysoja_048243 glysoja_048391 glysoja_048578 glysoja_048588 glysoja_050059
